Organism: Maribrevibacterium harenarium. Proteins placed by automatic annotation (unreviewed entries).

Sub-pathway: D-ribose 5-phosphate from beta-D-ribopyranose
Step 2 of 2: ribokinase (EC 2.7.1.15). Genes: rbsK (FJM67_09210, A0A501WP84)
  D-ribose + ATP = D-ribose 5-phosphate + ADP + H(+) [RHEA:13697]

Pathway: D-ribose degradation (carbohydrate metabolism) in Maribrevibacterium harenarium.
